# Thiamine metabolism - Ruminiclostridium papyrosolvens
KEGG pathway rpay00730
Organism: Ruminiclostridium papyrosolvens (Prokaryotes > Bacteria > Clostridia > Ruminiclostridium)
The steps and any description are KEGG's general ones. This genome's genes are matched to them by orthology.
Class: Metabolism > Metabolism of cofactors and vitamins

## Thiamine salvage pathway, HMP/HET => TMP (module M00899, complete in this genome)
1) 5-(2-Hydroxyethyl)-4-methylthiazole => 4-Methyl-5-(2-phosphooxyethyl)thiazole. ATP + 5-(2-Hydroxyethyl)-4-methylthiazole <=> ADP + 4-Methyl-5-(2-phosphooxyethyl)thiazole (R04448, EC 2.7.1.50). Catalysed by hydroxyethylthiazole kinase: thiM (P0092_13510).
2) New starting compound: 4-Amino-5-hydroxymethyl-2-methylpyrimidine => 4-Amino-2-methyl-5-(phosphooxymethyl)pyrimidine. ATP + 4-Amino-5-hydroxymethyl-2-methylpyrimidine <=> ADP + 4-Amino-2-methyl-5-(phosphooxymethyl)pyrimidine (R03471, EC 2.7.1.49). Catalysed by hydroxymethylpyrimidine/phosphomethylpyrimidine kinase: thiD (P0092_13520).
3) 4-Amino-2-methyl-5-(phosphooxymethyl)pyrimidine => 4-Amino-5-hydroxymethyl-2-methylpyrimidine diphosphate. ATP + 4-Amino-2-methyl-5-(phosphooxymethyl)pyrimidine <=> ADP + 4-Amino-5-hydroxymethyl-2-methylpyrimidine diphosphate (R04509, EC 2.7.4.7). Catalysed by hydroxymethylpyrimidine/phosphomethylpyrimidine kinase: thiD.
4) 4-Amino-5-hydroxymethyl-2-methylpyrimidine diphosphate + 4-Methyl-5-(2-phosphooxyethyl)thiazole => Thiamin monophosphate. 4-Amino-5-hydroxymethyl-2-methylpyrimidine diphosphate + 4-Methyl-5-(2-phosphooxyethyl)thiazole <=> Diphosphate + Thiamin monophosphate (R03223, EC 2.5.1.3). Catalysed by thiamine-phosphate pyrophosphorylase: thiE (P0092_13505), P0092_17005.

## Thiamine biosynthesis, prokaryotes, AIR (+ DXP/tyrosine) => TMP/TPP (module M00127, partly present)
1) Sulfur-carrier protein => Adenylyl-[sulfur-carrier protein]. Sulfur-carrier protein + ATP <=> Adenylyl-[sulfur-carrier protein] + Diphosphate (R07459, EC 2.7.7.73). Catalysed by sulfur carrier protein ThiS adenylyltransferase: thiF (P0092_16990).
2) Adenylyl-[sulfur-carrier protein] => Thiocarboxy-[sulfur-carrier protein]. [Enzyme]-S-sulfanylcysteine + Adenylyl-[sulfur-carrier protein] + Reduced acceptor <=> AMP + Thiocarboxy-[sulfur-carrier protein] + [Enzyme]-cysteine + Acceptor (R07461, EC 2.8.1.4). Catalysed by tRNA uracil 4-sulfurtransferase: thiI (P0092_11785).
3) New starting compound: L-Tyrosine => Iminoglycine. L-Tyrosine + S-Adenosyl-L-methionine + Reduced acceptor <=> Iminoglycine + 4-Cresol + 5'-Deoxyadenosine + L-Methionine + Acceptor (R10246, EC 4.1.99.19). Catalysed by 2-iminoacetate synthase: thiH (P0092_17000), hydG (P0092_20515).
4) 1-Deoxy-D-xylulose 5-phosphate + Iminoglycine + Thiocarboxy-[sulfur-carrier protein] => 2-[(2R,5Z)-2-Carboxy-4-methylthiazol-5(2H)-ylidene]ethyl phosphate. 1-Deoxy-D-xylulose 5-phosphate + Iminoglycine + Thiocarboxy-[sulfur-carrier protein] <=> 2-[(2R,5Z)-2-Carboxy-4-methylthiazol-5(2H)-ylidene]ethyl phosphate + Sulfur-carrier protein + 2 H2O (R10247, EC 2.8.1.10). Catalysed by thiazole synthase: P0092_16995.
5) 2-[(2R,5Z)-2-Carboxy-4-methylthiazol-5(2H)-ylidene]ethyl phosphate => 2-(2-Carboxy-4-methylthiazol-5-yl)ethyl phosphate. Reaction R09977. No gene is listed for this step.
6) New starting compound: Aminoimidazole ribotide => 4-Amino-2-methyl-5-(phosphooxymethyl)pyrimidine. Aminoimidazole ribotide + S-Adenosyl-L-methionine <=> 4-Amino-2-methyl-5-(phosphooxymethyl)pyrimidine + 5'-Deoxyadenosine + L-Methionine + Formate + CO (R03472, EC 4.1.99.17). Catalysed by phosphomethylpyrimidine synthase: thiC (P0092_13515).
7) 4-Amino-2-methyl-5-(phosphooxymethyl)pyrimidine => 4-Amino-5-hydroxymethyl-2-methylpyrimidine diphosphate. Reaction R04509 (thiD), as in step 3 of module M00899.
8) 4-Amino-5-hydroxymethyl-2-methylpyrimidine diphosphate + 2-(2-Carboxy-4-methylthiazol-5-yl)ethyl phosphate => Thiamin monophosphate. 4-Amino-5-hydroxymethyl-2-methylpyrimidine diphosphate + 2-(2-Carboxy-4-methylthiazol-5-yl)ethyl phosphate <=> Thiamin monophosphate + Diphosphate + CO2 (R10712, EC 2.5.1.3). Catalysed by thiamine-phosphate pyrophosphorylase: thiE, P0092_17005.
9) Thiamin monophosphate => Thiamin diphosphate. Reaction R00617. No gene is listed for this step.

## Further reactions
- Thiamin monophosphate => Thiamine. Thiamin monophosphate + H2O <=> Thiamine + Orthophosphate (R02135, EC 3.1.3.1, 3.1.3.100). Catalysed by alkaline phosphatase: P0092_18015; ribosome biogenesis GTPase / thiamine phosphate phosphatase: rsgA (P0092_10360), rsgA (P0092_10705).
- Thiamine => Thiamin diphosphate. ATP + Thiamine <=> AMP + Thiamin diphosphate (R00619, EC 2.7.6.2). Catalysed by thiamine pyrophosphokinase: P0092_10715.
- Thiamin diphosphate => Thiamin monophosphate. Thiamin diphosphate + H2O <=> Thiamin monophosphate + Orthophosphate (R00615, EC 3.6.1.-). Catalysed by ribosome biogenesis GTPase / thiamine phosphate phosphatase: rsgA.
- Thiamin diphosphate => Thiamin triphosphate. Thiamin diphosphate + ADP <=> Thiamin triphosphate + AMP (R11319, EC 2.7.4.3). Catalysed by adenylate kinase: P0092_02415.
- D-Glyceraldehyde 3-phosphate + Pyruvate => 1-Deoxy-D-xylulose 5-phosphate. Pyruvate + D-Glyceraldehyde 3-phosphate <=> 1-Deoxy-D-xylulose 5-phosphate + CO2 (R05636, EC 2.2.1.7). Catalysed by 1-deoxy-D-xylulose-5-phosphate synthase: dxs (P0092_12950).
- [Enzyme]-cysteine + L-Cysteine => [Enzyme]-S-sulfanylcysteine. [Enzyme]-cysteine + L-Cysteine <=> [Enzyme]-S-sulfanylcysteine + L-Alanine (R07460, EC 2.8.1.7). Catalysed by cysteine desulfurase: P0092_11790, nifS (P0092_13110), P0092_19140.

## Modules complete in this genome
- Thiamine salvage pathway, HMP/HET => TMP (M00899)
